Pathway: Folate transport and metabolism - Psychroflexus sp. ALD_RP9
KEGG pathway psyd04981
Organism: Psychroflexus sp. ALD_RP9 (Prokaryotes > Bacteria > Bacteroidota > Psychroflexus)
Derived from the reference map by orthology, which does not show that the pathway is active here.
Only part of this genome's gene assignments is listed here.
Class: Organismal Systems > Digestive system

Genes
* IMZ30_02775: dihydrofolate reductase [K00287; EC 1.5.1.3]
* IMZ30_02770: thymidylate synthase [K00560; EC 2.1.1.45]
* IMZ30_08970: thymidylate synthase [K00560; EC 2.1.1.45]
* IMZ30_01315: serine hydroxymethyltransferase [K00600; EC 2.1.2.1]
* IMZ30_05470: 5-formyltetrahydrofolate cyclo-ligase [K01934; EC 6.3.3.2]
